A KEGG organism pathway
Organism: Paenibacillus stellifer (Prokaryotes > Bacteria > Bacilli > Paenibacillus)
Genes are placed on KEGG's reference pathway by orthology. The organism may not use every step.
Only part of this genome's gene assignments is listed here.

[Reactions]
* 2-Oxo-3-hydroxy-4-phosphobutanoate <=> O-Phospho-4-hydroxy-L-threonine. O-Phospho-4-hydroxy-L-threonine + 2-Oxoglutarate <=> 2-Oxo-3-hydroxy-4-phosphobutanoate + L-Glutamate (R05085, EC 2.6.1.52). Catalysed by phosphoserine aminotransferase: PSTEL_09215.
* Pyridoxine phosphate => Pyridoxal phosphate. Pyridoxine phosphate + Oxygen <=> Hydrogen peroxide + Pyridoxal phosphate (R00278, EC 1.4.3.5). Catalysed by pyridoxamine 5'-phosphate oxidase: PSTEL_10325.
* D-Ribose 5-phosphate + D-Glyceraldehyde 3-phosphate + L-Glutamine => Pyridoxal phosphate. D-Ribose 5-phosphate + D-Glyceraldehyde 3-phosphate + L-Glutamine <=> Pyridoxal phosphate + L-Glutamate + 3 H2O + Orthophosphate (R10089, EC 4.3.3.6). Catalysed by pyridoxal 5'-phosphate synthase pdxS subunit: PSTEL_00770; pyridoxal 5'-phosphate synthase pdxT subunit: PSTEL_00775.
* O-Phospho-4-hydroxy-L-threonine => 4-Hydroxy-L-threonine. O-Phospho-4-hydroxy-L-threonine + H2O <=> 4-Hydroxy-L-threonine + Orthophosphate (R05086, EC 4.2.3.1). Catalysed by threonine synthase: PSTEL_03795.
* Pyridoxine <=> Pyridoxal. Pyridoxine + NADP+ <=> Pyridoxal + NADPH + H+ (R01708, EC 1.1.1.65). Catalysed by pyridoxine 4-dehydrogenase: PSTEL_16885.
* Pyridoxal => Pyridoxal phosphate. ATP + Pyridoxal <=> ADP + Pyridoxal phosphate (R00174, EC 2.7.1.35). Catalysed by pyridoxine kinase: PSTEL_13625.
* Pyridoxine <=> Pyridoxal. Pyridoxine + Oxygen <=> Pyridoxal + Hydrogen peroxide (R01711, EC 1.4.3.5). Catalysed by pyridoxamine 5'-phosphate oxidase: PSTEL_10325.
* Pyridoxine => Pyridoxine phosphate. ATP + Pyridoxine <=> ADP + Pyridoxine phosphate (R01909, EC 2.7.1.35). Catalysed by pyridoxine kinase: PSTEL_13625.
* Pyridoxamine phosphate => Pyridoxal phosphate. Pyridoxamine phosphate + H2O + Oxygen <=> Pyridoxal phosphate + Ammonia + Hydrogen peroxide (R00277, EC 1.4.3.5). Catalysed by pyridoxamine 5'-phosphate oxidase: PSTEL_10325.
* Pyridoxamine <=> Pyridoxal. Pyridoxamine + H2O + Oxygen <=> Pyridoxal + Ammonia + Hydrogen peroxide (R01710, EC 1.4.3.5). Catalysed by pyridoxamine 5'-phosphate oxidase: PSTEL_10325.
* Pyridoxamine => Pyridoxamine phosphate. ATP + Pyridoxamine <=> ADP + Pyridoxamine phosphate (R02493, EC 2.7.1.35). Catalysed by pyridoxine kinase: PSTEL_13625.

Name of this pathway: Vitamin B6 metabolism - Paenibacillus stellifer
KEGG pathway pste00750
Class: Metabolism > Metabolism of cofactors and vitamins

[Modules complete in this genome]
* Pyridoxal phosphate biosynthesis, R5P + glyceraldehyde-3P + glutamine => pyridoxal-P (M00916)
